A KEGG organism pathway
Organism: Rugamonas sp. DEMB1 (Prokaryotes > Bacteria > Betaproteobacteria > Rugamonas)
Projected from a reference pathway through KEGG orthologs, so not all of it need apply to this organism.

[Reaction sequence 1]
Step 1: L-Methionine => S-Adenosyl-L-methionine. Orthophosphate + Diphosphate + S-Adenosyl-L-methionine <=> ATP + L-Methionine + H2O (R00177, EC 2.5.1.6). Catalysed by S-adenosylmethionine synthetase: metK (QC826_27920).
Step 2: S-Adenosyl-L-methionine => S-Adenosyl-L-homocysteine. S-Adenosyl-L-methionine + DNA cytosine <=> S-Adenosyl-L-homocysteine + 5-Methylcytosine in DNA (R04858, EC 2.1.1.37). Catalysed by DNA (cytosine-5)-methyltransferase 1: QC826_20245, QC826_30940, QC826_30955.
Step 3: S-Adenosyl-L-homocysteine => L-Homocysteine. S-Adenosyl-L-homocysteine + H2O <=> Adenosine + L-Homocysteine (R00192, EC 3.13.2.1). Catalysed by adenosylhomocysteinase: ahcY (QC826_27915).
Step 4: L-Serine + L-Homocysteine => L-Cystathionine. L-Serine + L-Homocysteine <=> L-Cystathionine + H2O (R01290, EC 4.2.1.22). Catalysed by cystathionine beta-synthase: QC826_10945.

[Reaction sequence 2]
Step 1: L-Serine <=> O-Acetyl-L-serine. L-Serine + Acetyl-CoA <=> O-Acetyl-L-serine + CoA (R00586, EC 2.3.1.30). Catalysed by serine O-acetyltransferase: QC826_12455, QC826_17090, cysE (QC826_17795).
Step 2: O-Acetyl-L-serine + Hydrogen sulfide => L-Cysteine. O-Acetyl-L-serine + Hydrogen sulfide <=> L-Cysteine + Acetate (R00897, EC 2.5.1.47). Catalysed by cysteine synthase: cysK (QC826_01705).

[Reaction sequence 3 (genes listed for only part of it)]
Step 1: L-Aspartate => 4-Phospho-L-aspartate. ATP + L-Aspartate <=> ADP + 4-Phospho-L-aspartate (R00480, EC 2.7.2.4). Catalysed by aspartate kinase: QC826_17705.
Step 2: 4-Phospho-L-aspartate => L-Aspartate 4-semialdehyde. L-Aspartate 4-semialdehyde + Orthophosphate + NADP+ <=> 4-Phospho-L-aspartate + NADPH + H+ (R02291, EC 1.2.1.11). Catalysed by aspartate-semialdehyde dehydrogenase: asd (QC826_06555).
Step 3: L-Aspartate 4-semialdehyde <=> L-Homoserine. L-Homoserine + NAD+ <=> L-Aspartate 4-semialdehyde + NADH + H+ (R01773, EC 1.1.1.3). Catalysed by homoserine dehydrogenase: QC826_06865. Alternatively: L-Homoserine + NADP+ <=> L-Aspartate 4-semialdehyde + NADPH + H+ (R01775, EC 1.1.1.3). Catalysed by homoserine dehydrogenase: QC826_06865.
Step 4: L-Homoserine <=> O-Succinyl-L-homoserine. Reaction R01777. No gene is listed for this step.
Step 5: O-Succinyl-L-homoserine => L-Cystathionine. Reaction R03260. No gene is listed for this step.
Step 6: From the product of step 3: L-Homoserine => O-Phospho-L-homoserine. Reaction R01771. No gene is listed for this step.
Step 7: O-Phospho-L-homoserine => L-Cystathionine. Reaction R13363. No gene is listed for this step.
Step 8: L-Cystathionine => L-Homocysteine. L-Cystathionine + H2O <=> L-Homocysteine + Ammonia + Pyruvate (R01286, EC 4.4.1.13). Catalysed by cysteine-S-conjugate beta-lyase: QC826_11450.
Step 9: L-Homocysteine => L-Methionine. 5-Methyltetrahydrofolate + L-Homocysteine <=> Tetrahydrofolate + L-Methionine (R00946, EC 2.1.1.13). Catalysed by 5-methyltetrahydrofolate--homocysteine methyltransferase: metH (QC826_24970). Alternatively: 5-Methyltetrahydropteroyltri-L-glutamate + L-Homocysteine <=> Tetrahydropteroyltri-L-glutamate + L-Methionine (R04405, EC 2.1.1.14). Catalysed by 5-methyltetrahydropteroyltriglutamate--homocysteine methyltransferase: metE (QC826_28695).

[Further reactions]
* S-Adenosylmethioninamine => 5'-Methylthioadenosine. S-Adenosylmethioninamine + Putrescine <=> 5'-Methylthioadenosine + Spermidine (R01920, EC 2.5.1.16). Catalysed by spermidine synthase: QC826_18675.
* 5'-Methylthioadenosine => 5-Methylthio-D-ribose. 5'-Methylthioadenosine + H2O <=> Adenine + 5-Methylthio-D-ribose (R01401, EC 3.2.2.9). Catalysed by adenosylhomocysteine nucleosidase: QC826_29260.
* 5'-Methylthioadenosine => S-Methyl-5-thio-D-ribose 1-phosphate. 5'-Methylthioadenosine + Orthophosphate <=> Adenine + S-Methyl-5-thio-D-ribose 1-phosphate (R01402, EC 2.4.2.28). Catalysed by purine-nucleoside/S-methyl-5'-thioadenosine phosphorylase / adenosine deaminase: pgeF (QC826_11425).
* 4-Methylthio-2-oxobutanoic acid => L-Methionine. 4-Methylthio-2-oxobutanoic acid + L-Glutamate <=> L-Methionine + 2-Oxoglutarate (R07396, EC 2.6.1.57). Catalysed by aromatic-amino-acid transaminase: QC826_07485, QC826_17595.
* S-Adenosyl-L-homocysteine => S-Ribosyl-L-homocysteine. S-Adenosyl-L-homocysteine + H2O <=> S-Ribosyl-L-homocysteine + Adenine (R00194, EC 3.2.2.9). Catalysed by adenosylhomocysteine nucleosidase: QC826_29260.
* Methanethiol => L-Methionine. O-Acetyl-L-homoserine + Methanethiol <=> L-Methionine + Acetate (R00651, EC 2.5.1.49). Catalysed by O-acetylhomoserine (thiol)-lyase: QC826_14865, QC826_21950.
* S-Adenosyl-L-methionine => N-Acyl-L-homoserine lactone + 5'-Methylthioadenosine. Acyl-[acyl-carrier protein] + S-Adenosyl-L-methionine <=> Acyl-carrier protein + 5'-Methylthioadenosine + N-Acyl-L-homoserine lactone (R08940, EC 2.3.1.184). Catalysed by acyl homoserine lactone synthase: QC826_28215.
* O-Acetyl-L-homoserine => L-Homocysteine. O-Acetyl-L-homoserine + Hydrogen sulfide <=> L-Homocysteine + Acetate (R01287, EC 2.5.1.49). Catalysed by O-acetylhomoserine (thiol)-lyase: QC826_14865, QC826_21950.
* O-Acetyl-L-homoserine => L-Homocysteine. O-Acetyl-L-homoserine + Thiosulfate + Thioredoxin + H+ <=> L-Homocysteine + Sulfite + Thioredoxin disulfide + Acetate (R02026). Catalysed by O-acetylhomoserine (thiol)-lyase: QC826_14865, QC826_21950.
* 2-Oxobutanoate <=> (S)-2-Aminobutanoate. (S)-2-Aminobutanoate + 2-Oxoglutarate <=> 2-Oxobutanoate + L-Glutamate (R10991, EC 2.6.1.42). Catalysed by branched-chain amino acid aminotransferase: QC826_11560.
* (S)-2-Aminobutanoate => gamma-L-Glutamyl-L-2-aminobutyrate. ATP + L-Glutamate + (S)-2-Aminobutanoate <=> ADP + Orthophosphate + gamma-L-Glutamyl-L-2-aminobutyrate (R10993, EC 6.3.2.2). Catalysed by glutamate---cysteine ligase: gshA (QC826_25195), gshA (QC826_28740).
* gamma-L-Glutamyl-L-2-aminobutyrate => Ophthalmate. ATP + gamma-L-Glutamyl-L-2-aminobutyrate + Glycine <=> ADP + Orthophosphate + Ophthalmate (R10994, EC 6.3.2.3). Catalysed by glutathione synthase: gshB (QC826_25190).
* L-Cysteine <=> Pyruvate. L-Cysteine + H2O <=> Hydrogen sulfide + Pyruvate + Ammonia (R00782, EC 4.4.1.13). Catalysed by cysteine-S-conjugate beta-lyase: QC826_11450.
* Mercaptopyruvate => Pyruvate. Mercaptopyruvate + Thioredoxin <=> Hydrogen sulfide + Pyruvate + Thioredoxin disulfide (R03105, EC 2.8.1.2). Catalysed by thiosulfate/3-mercaptopyruvate sulfurtransferase: QC826_24610.
* L-Cystine => Thiocysteine. L-Cystine + H2O <=> Pyruvate + Ammonia + Thiocysteine (R02408, EC 4.4.1.13). Catalysed by cysteine-S-conjugate beta-lyase: QC826_11450.
* L-Serine => Dehydroalanine. L-Serine <=> Dehydroalanine + H2O (R00590, EC 4.3.1.17). Catalysed by L-serine dehydratase: QC826_12560; L-serine/L-threonine ammonia-lyase: QC826_11530.
* O-Phospho-L-serine => L-Cysteine. O-Phospho-L-serine + Hydrogen sulfide <=> L-Cysteine + Orthophosphate (R07274, EC 2.5.1.47). Catalysed by cysteine synthase: cysK.
* O-Acetyl-L-serine => S-Sulfo-L-cysteine. O-Acetyl-L-serine + Thiosulfate <=> S-Sulfo-L-cysteine + Acetate (R03132, EC 2.5.1.144). Catalysed by S-sulfo-L-cysteine synthase (O-acetyl-L-serine-dependent): cysM (QC826_21785).
* L-Methionine S-oxide => L-Methionine. L-Methionine + Thioredoxin disulfide + H2O <=> L-Methionine S-oxide + Thioredoxin (R02025, EC 1.8.4.14). Catalysed by L-methionine (R)-S-oxide reductase: QC826_06440.

Name of this pathway: Cysteine and methionine metabolism - Rugamonas sp. DEMB1
KEGG pathway rug00270
Class: Metabolism > Amino acid metabolism

[Modules complete in this genome]
* Cysteine biosynthesis, serine => cysteine (M00021)
* Methionine degradation (M00035)
